Smap2
Organism: Mus musculus (translated from human by orthology)
Evidence: text mining, prediction, high-throughput screens or automatic expansion of pathway diagrams; not curated as such by hand
Identifier: Q7TN29
Protein name: Stromal membrane-associated protein 2

Text-mined or predicted regulation:
1. Hif1a (Hypoxia-inducible factor 1-alpha) regulates transcription of Smap2 [PAZAR, DoRothEA confidence D; PMID 19828020]
2. Transcription factors without a cited paper, each regulates transcription of Smap2: Arid3a, Atf7, Bcl6, Cebpg, Foxk2, Gm28047, Hmbox1, Junb, Lyl1, Maf, Nfe2, Nfkb1, Nfkb2, Nr1h3, Pax8, Pbx2, Pknox1, Rbpj, Sox13, Spib, Stat1, Stat5a, Stat5b, Tbp, Tbx21, Terf2, Tgif2, Zeb2, Znf318 [ReMap, DoRothEA confidence D]; Cebpa [JASPAR, PAZAR, ReMap, DoRothEA confidence B]; Ctcf, Egr1, Ets1, Runx1 [PAZAR, DoRothEA confidence D]; Ep300, Foxa2, Hdac2, Hey1, Myc, Rxra [ENCODE-distal]; Foxa1, Hnf4a [ENCODE-distal, PAZAR, DoRothEA confidence D]; Ikzf1, Spi1 [ARACNe-GTEx, ReMap, DoRothEA confidence C]; Nr4a1 [JASPAR, ReMap, DoRothEA confidence C]